Propanoate metabolism - Ochrobactrum quorumnocens
KEGG pathway och00640
Organism: Ochrobactrum quorumnocens (Prokaryotes > Bacteria > Alphaproteobacteria > Ochrobactrum)
Projected from a reference pathway through KEGG orthologs, so not all of it need apply to this organism.
Class: Metabolism > Carbohydrate metabolism

Propanoyl-CoA metabolism, propanoyl-CoA => succinyl-CoA (module M00741, complete in this genome)
1) Propanoyl-CoA => (S)-Methylmalonyl-CoA. ATP + Propanoyl-CoA + HCO3- <=> ADP + Orthophosphate + (S)-Methylmalonyl-CoA (R01859, EC 6.4.1.3). Catalysed by propionyl-CoA carboxylase alpha subunit: pccA (CES85_1326); propionyl-CoA carboxylase beta subunit: pccB (CES85_1325); acetyl-CoA/propionyl-CoA/long-chain acyl-CoA carboxylase, biotin carboxylase, biotin carboxyl carrier protein: CES85_3332.
2) (S)-Methylmalonyl-CoA <=> (R)-Methylmalonyl-CoA. (R)-Methylmalonyl-CoA <=> (S)-Methylmalonyl-CoA (R02765, EC 5.1.99.1). Catalysed by methylmalonyl-CoA/ethylmalonyl-CoA epimerase: mce (CES85_0876).
3) (R)-Methylmalonyl-CoA <=> Succinyl-CoA (R00833, EC 5.4.99.2). Catalysed by methylmalonyl-CoA mutase: CES85_1327.

Further reactions
* Propenoyl-CoA <=> 3-Hydroxypropionyl-CoA. 3-Hydroxypropionyl-CoA <=> Propenoyl-CoA + H2O (R03045, EC 4.2.1.17). Catalysed by enoyl-CoA hydratase: CES85_2745, CES85_5783; 3-hydroxyacyl-CoA dehydrogenase / enoyl-CoA hydratase / 3-hydroxybutyryl-CoA epimerase: CES85_4445.
* 3-Oxopropanoate => Acetyl-CoA. 3-Oxopropanoate + CoA + NAD+ <=> Acetyl-CoA + CO2 + NADH + H+ (R00705, EC 1.2.1.18, 1.2.1.27). Catalysed by malonate-semialdehyde dehydrogenase (acetylating) / methylmalonate-semialdehyde dehydrogenase: mmsA (CES85_2222).
* 3-Oxopropanoate => Acetyl-CoA. 3-Oxopropanoate + CoA + NADP+ <=> Acetyl-CoA + CO2 + NADPH + H+ (R00706, EC 1.2.1.18). Catalysed by malonate-semialdehyde dehydrogenase (acetylating) / methylmalonate-semialdehyde dehydrogenase: mmsA.
* Propanoyl-CoA <=> Propionyladenylate. Propionyladenylate + CoA <=> AMP + Propanoyl-CoA (R00926, EC 6.2.1.1, 6.2.1.17). Catalysed by acetyl-CoA synthetase: acs (CES85_2199); propionyl-CoA synthetase: CES85_2117.
* Propionyladenylate <=> Propanoate. ATP + Propanoate <=> Diphosphate + Propionyladenylate (R01354, EC 6.2.1.1, 6.2.1.17). Catalysed by acetyl-CoA synthetase: acs; propionyl-CoA synthetase: CES85_2117.
* Propanoyl phosphate <=> Propanoyl-CoA. Propanoyl-CoA + Orthophosphate <=> Propanoyl phosphate + CoA (R00921, EC 2.3.1.8). Catalysed by phosphate acetyltransferase: pta (CES85_2883).
* Thiamin diphosphate + 2-Oxobutanoate => 2-(alpha-Hydroxypropyl)thiamine diphosphate. 2-Oxobutanoate + Thiamin diphosphate <=> 2-(alpha-Hydroxypropyl)thiamine diphosphate + CO2 (R10996, EC 1.2.4.4). Catalysed by 2-oxoisovalerate dehydrogenase E1 component subunit alpha: CES85_4237; 2-oxoisovalerate dehydrogenase E1 component subunit beta: bkdA2 (CES85_4238); 2-oxoisovalerate dehydrogenase E1 component: CES85_3444, CES85_5785.
* 2-(alpha-Hydroxypropyl)thiamine diphosphate + Enzyme N6-(lipoyl)lysine <=> Enzyme N6-(S-propyldihydrolipoyl)lysine + Thiamin diphosphate (R10997, EC 1.2.4.4). Catalysed by 2-oxoisovalerate dehydrogenase E1 component subunit alpha: CES85_4237; 2-oxoisovalerate dehydrogenase E1 component subunit beta: bkdA2; 2-oxoisovalerate dehydrogenase E1 component: CES85_3444, CES85_5785.
* Enzyme N6-(S-propyldihydrolipoyl)lysine => Enzyme N6-(dihydrolipoyl)lysine + Propanoyl-CoA. Propanoyl-CoA + Enzyme N6-(dihydrolipoyl)lysine <=> CoA + Enzyme N6-(S-propyldihydrolipoyl)lysine (R10998, EC 2.3.1.168). Catalysed by 2-oxoisovalerate dehydrogenase E2 component (dihydrolipoyl transacylase): bkdB (CES85_4239).
* Enzyme N6-(dihydrolipoyl)lysine => Enzyme N6-(lipoyl)lysine. Enzyme N6-(dihydrolipoyl)lysine + NAD+ <=> Enzyme N6-(lipoyl)lysine + NADH + H+ (R07618, EC 1.8.1.4). Catalysed by dihydrolipoyl dehydrogenase: CES85_1261, CES85_2506, CES85_4240.
* Propanoate <=> Propanoyl-CoA. Acetyl-CoA + Propanoate <=> Acetate + Propanoyl-CoA (R00928, EC 2.8.3.1). Catalysed by propionate CoA-transferase: CES85_2561.
* 3-Oxopropanoate <=> beta-Alanine. L-Alanine + 3-Oxopropanoate <=> Pyruvate + beta-Alanine (R00907, EC 2.6.1.18). Catalysed by beta-alanine--pyruvate transaminase: CES85_1872.
* Acetyl-CoA => Malonyl-CoA. ATP + Acetyl-CoA + HCO3- <=> ADP + Orthophosphate + Malonyl-CoA (R00742, EC 6.4.1.2). Catalysed by acetyl-CoA carboxylase, biotin carboxylase subunit: accC (CES85_0977); acetyl-CoA carboxylase carboxyl transferase subunit alpha: accA (CES85_2542); acetyl-CoA carboxylase carboxyl transferase subunit beta: accD (CES85_2651); acetyl-CoA carboxylase biotin carboxyl carrier protein: accB (CES85_0978); acetyl-CoA/propionyl-CoA/long-chain acyl-CoA carboxylase, biotin carboxylase, biotin carboxyl carrier protein: CES85_3332.
* (S)-Methylmalonate semialdehyde => Propanoyl-CoA. (S)-Methylmalonate semialdehyde + CoA + NAD+ <=> Propanoyl-CoA + CO2 + NADH + H+ (R00935, EC 1.2.1.27). Catalysed by malonate-semialdehyde dehydrogenase (acetylating) / methylmalonate-semialdehyde dehydrogenase: mmsA.
* Succinate <=> Succinyl-CoA. ATP + Succinate + CoA <=> ADP + Orthophosphate + Succinyl-CoA (R00405, EC 6.2.1.5). Catalysed by succinyl-CoA synthetase alpha subunit: sucD_2 (CES85_2512); succinyl-CoA synthetase beta subunit: sucC (CES85_2513).
* Glycerone phosphate => Methylglyoxal. Glycerone phosphate <=> Methylglyoxal + Orthophosphate (R01016, EC 4.2.3.3). Catalysed by methylglyoxal synthase: mgsA (CES85_1979).
* Hydroxyacetone => Propane-1,2-diol. Propane-1,2-diol + NAD+ <=> Hydroxyacetone + NADH + H+ (R10717, EC 1.1.1.6). Catalysed by glycerol dehydrogenase: CES85_4684, gldA (CES85_4671).
* Methylglyoxal => Hydroxyacetone. Methylglyoxal + NADH + H+ <=> Hydroxyacetone + NAD+ (R10718, EC 1.1.1.-). Catalysed by methylglyoxal reductase: yhdN (CES85_2770).
* (S)-Lactaldehyde <=> Methylglyoxal. (S)-Lactaldehyde + NAD+ <=> Methylglyoxal + NADH + H+ (R10715, EC 1.1.1.6). Catalysed by glycerol dehydrogenase: CES85_4684, gldA.
* (S)-Lactate <=> Lactoyl-CoA. Lactoyl-CoA + Propanoate <=> (S)-Lactate + Propanoyl-CoA (R01449, EC 2.8.3.1). Catalysed by propionate CoA-transferase: CES85_2561.

Modules complete in this genome
* Propanoyl-CoA metabolism, propanoyl-CoA => succinyl-CoA (M00741)
